Coenzyme A biosynthesis in Cellulomonas carbonis T26

Class: Cofactor biosynthesis. Proteins placed by automatic annotation (unreviewed entries).

Sub-pathway: CoA from (R)-pantothenate
Step 1 of 5: pantothenate kinase (EC 2.7.1.33). Genes: coaA (N868_02485, A0A0A0BLF6)
  (R)-pantothenate + ATP = (R)-4'-phosphopantothenate + ADP + H(+) [RHEA:16373]
Step 3 of 5: phosphopantothenoylcysteine decarboxylase (EC 4.1.1.36); phosphopantothenate--cysteine ligase (CTP) (EC 6.3.2.5). Genes: coaBC (N868_06480, A0A0A0BNW9)
  N-[(R)-4-phosphopantothenoyl]-L-cysteine + H(+) = (R)-4'-phosphopantetheine + CO2 [RHEA:16793]
  (R)-4'-phosphopantothenate + L-cysteine + CTP = N-[(R)-4-phosphopantothenoyl]-L-cysteine + CMP + diphosphate + H(+) [RHEA:19397]
Step 4 of 5: pantetheine-phosphate adenylyltransferase (EC 2.7.7.3). Genes: coaD (N868_03020, A0A0A0BMX2)
  (R)-4'-phosphopantetheine + ATP + H(+) = 3'-dephospho-CoA + diphosphate [RHEA:19801]
Step 5 of 5: dephospho-CoA kinase (EC 2.7.1.24). Genes: coaE (N868_04220, A0A0A0BU55)
  3'-dephospho-CoA + ATP = ADP + CoA + H(+) [RHEA:18245]
